Pathway: Biosynthesis of unsaturated fatty acids - Burkholderia pseudomultivorans
KEGG pathway bpsl01040
Organism: Burkholderia pseudomultivorans (Prokaryotes > Bacteria > Betaproteobacteria > Burkholderia)
Derived from the reference map by orthology, which does not show that the pathway is active here.
Class: Metabolism > Lipid metabolism

Reactions:
- Palmitoyl-CoA => Hexadecanoic acid. Palmitoyl-CoA + H2O <=> CoA + Hexadecanoic acid (R01274, EC 3.1.2.2, 3.1.2.-). Catalysed by acyl-CoA thioesterase I: WS57_27930; acyl-CoA thioesterase: WS57_32325.
- Stearoyl-CoA => Oleoyl-CoA. Stearoyl-CoA + 2 Ferrocytochrome b5 + Oxygen + 2 H+ <=> Oleoyl-CoA + 2 Ferricytochrome b5 + 2 H2O (R02222, EC 1.14.19.1). Catalysed by stearoyl-CoA desaturase (Delta-9 desaturase): WS57_31325.
- Palmitoyl-CoA => Palmitoleoyl-CoA. Palmitoyl-CoA + 2 Ferrocytochrome b5 + Oxygen + 2 H+ <=> Palmitoleoyl-CoA + 2 Ferricytochrome b5 + 2 H2O (R12173, EC 1.14.19.1). Catalysed by stearoyl-CoA desaturase (Delta-9 desaturase): WS57_31325.
